Pathway: Degradation of flavonoids - Sphaerotilus microaerophilus
KEGG pathway smio00946
Organism: Sphaerotilus microaerophilus (Prokaryotes > Bacteria > Betaproteobacteria > Sphaerotilus)
The steps and any description are KEGG's general ones. This genome's genes are matched to them by orthology.
Class: Metabolism > Biosynthesis of other secondary metabolites

Flavonoids are polyphenolic compounds with the C6-C3-C6 skeleton structure. Natural flavonoids, including their O-glycoside and C-glycoside forms, are synthesized as plant secondary metabolites and thus ubiquitously found in foods of plant origin. Because of the potential health benefits of dietary flavonoids, there has been much interest in characterizing the involvement of gut microbiome and identifying key metabolites and their interactions. For example, equol metabolized from soy products is known to have estrogenic activity.

Reactions
- Daidzin => Daidzein. Daidzin + H2O <=> Daidzein + beta-D-Glucose (R13051, EC 3.2.1.21). Catalysed by beta-glucosidase: CATMQ487_35060.
- Genistin => Genistein. Genistin + H2O <=> Genistein + beta-D-Glucose (R13052, EC 3.2.1.21). Catalysed by beta-glucosidase: CATMQ487_35060.
- Isoquercitrin => Quercetin. Isoquercitrin + H2O <=> Quercetin + beta-D-Glucose (R13065, EC 3.2.1.21). Catalysed by beta-glucosidase: CATMQ487_35060.
- Naringenin 7-O-beta-D-glucoside => Naringenin. Naringenin 7-O-beta-D-glucoside + H2O <=> Naringenin + beta-D-Glucose (R13081, EC 3.2.1.21). Catalysed by beta-glucosidase: CATMQ487_35060.
